Organism: Globodera pallida. Proteins placed by automatic annotation (unreviewed entries).

Other members. Genes: cm-1 (Q8T111), A0A183BT31

Pathway: prephenate biosynthesis (metabolic intermediate biosynthesis) in Globodera pallida.
